Organism: Chryseobacterium taiwanense. Proteins placed by automatic annotation (unreviewed entries).

Sub-pathway: 2-hydroxy-3-oxobutyl phosphate from D-ribulose 5-phosphate
Step 1 of 1: 3,4-dihydroxy-2-butanone-4-phosphate synthase (EC 4.1.99.12). Genes: ribB (RM51_09295, A0A0B4D3N8), ribB (RM51_11955, A0A0B4DDW9)
  D-ribulose 5-phosphate = (2S)-2-hydroxy-3-oxobutyl phosphate + formate + H(+) [RHEA:18457]

Sub-pathway: 5-amino-6-(D-ribitylamino)uracil from GTP
Step 1 of 4: GTP cyclohydrolase II (EC 3.5.4.25). Genes: ribA (RM51_01485, A0A0B4CVB1)
  GTP + 4 H2O = 2,5-diamino-6-hydroxy-4-(5-phosphoribosylamino)-pyrimidine + formate + 2 phosphate + 3 H(+) [RHEA:23704]
Step 2 of 4: diaminohydroxyphosphoribosylaminopyrimidine deaminase (EC 3.5.4.26); 5-amino-6-(5-phosphoribosylamino)uracil reductase (EC 1.1.1.193). Genes: RM51_13305 (A0A0B4D691)
  2,5-diamino-6-hydroxy-4-(5-phosphoribosylamino)-pyrimidine + H2O + H(+) = 5-amino-6-(5-phospho-D-ribosylamino)uracil + NH4(+) [RHEA:21868]
  5-amino-6-(5-phospho-D-ribitylamino)uracil + NADP(+) = 5-amino-6-(5-phospho-D-ribosylamino)uracil + NADPH + H(+) [RHEA:17845]

Sub-pathway: riboflavin from 2-hydroxy-3-oxobutyl phosphate and 5-amino-6-(D-ribitylamino)uracil
Step 1 of 2: 6,7-dimethyl-8-ribityllumazine synthase (EC 2.5.1.78). Genes: ribH (RM51_14880, A0A0B4E500)
  (2S)-2-hydroxy-3-oxobutyl phosphate + 5-amino-6-(D-ribitylamino)uracil = 6,7-dimethyl-8-(1-D-ribityl)lumazine + phosphate + 2 H2O + H(+) [RHEA:26152]

Pathway: riboflavin biosynthesis (cofactor biosynthesis) in Chryseobacterium taiwanense.
